Lipopolysaccharide Biosynthesis / Recycling in Cellulomonas iranensis NBRC 101100 JCM 18110
Subsystem of EMBL GEMs Cellulomonas iranensis NBRC 101100 JCM 18110, a genome-scale metabolic model of Cellulomonas iranensis NBRC 101100 JCM 18110. It holds 4 reactions.
The model file names no subsystems; reactions are grouped by the subsystem or pathway that their identifiers have in BiGG, VMH, KEGG or MetaCyc, so a group may be only a fragment of its pathway.

1. Galactosyltransferase LPS O antigen biosynthesis (OGLT)
   Undecaprenyl phosphate + UDPgalactose => UMP + Undecaprenyl-diphosphate-galactose  (cytosol)

2. Rhamnosyl transferase LPS O antigen biosynthesis (ORLT)
   DTDP-L-rhamnose + Undecaprenyl-diphosphate-galactose => DTDP + H+ + Undecaprenyl-diphosphate-galactose-rhamnose  (cytosol)

3. Mannosyl transferase LPS O antigen biosynthesis (OMLT)
   GDP-D-mannose + Undecaprenyl-diphosphate-galactose-rhamnose => GDP + H+ + Undecaprenyl-diphosphate-galactose-rhamnose-mannose  (cytosol)

4. Abequosyl transferase LPS O antigen biosynthesis (OALT)
   Undecaprenyl-diphosphate-galactose-rhamnose-mannose + CDP-abequose => CDP + H+ + Undecaprenyl diphosphate galactose-rhamnose-mannose-abequose  (cytosol)